One subsystem of Naumovozyma_castellii (Yeast-Species-GEMs, models), a genome-scale metabolic model of Naumovozyma castellii: 30 reactions and 19 genes.

1. 2-deoxy-D-arabino-heptulosonate 7-phosphate synthetase, EC 2.5.1.54
   D-erythrose 4-phosphate + H2O + phosphoenolpyruvate → 7-phospho-2-dehydro-3-deoxy-D-arabino-heptonic acid + phosphate  (mitochondrion)
   Genes: G0V816_NAUCC or G0VIU8_NAUCC

2. 3-deoxy-D-arabino-heptulosonate 7-phosphate synthetase, EC 2.5.1.54
   D-erythrose 4-phosphate + H2O + phosphoenolpyruvate → 7-phospho-2-dehydro-3-deoxy-D-arabino-heptonic acid + phosphate  (cytoplasm)
   Genes: G0VIU8_NAUCC or G0V816_NAUCC

3. 3-dehydroquinate synthase, EC 1.1.1.25, 2.5.1.19, 2.7.1.71, 4.2.1.10, 4.2.3.4
   7-phospho-2-dehydro-3-deoxy-D-arabino-heptonic acid → 3-dehydroquinate + phosphate  (cytoplasm)
   Genes: G0VBX7_NAUCC or NCAS0B05170 [G0V9I5_NAUCC]

4. 3-dehydroquinate dehydratase, EC 1.1.1.25, 2.5.1.19, 2.7.1.71, 4.2.1.10, 4.2.3.4
   3-dehydroquinate → 3-dehydroshikimate + H2O  (cytoplasm)
   Genes: G0VBX7_NAUCC or NCAS0B05170 [G0V9I5_NAUCC]

5. shikimate dehydrogenase, EC 1.1.1.25, 2.5.1.19, 2.7.1.71, 4.2.1.10, 4.2.3.4
   3-dehydroshikimate + H+ + NADPH → NADP(+) + shikimate  (cytoplasm)
   Genes: G0VBX7_NAUCC or NCAS0B05170 [G0V9I5_NAUCC]

6. prephenate dehydrogenase (NADP), EC 1.3.1.13
   NADP(+) + prephenate → 3-(4-hydroxyphenyl)pyruvate + CO2 + NADPH  (cytoplasm)
   Genes: G0VBE1_NAUCC

7. tyrosine transaminase, EC 2.6.1.39, 2.6.1.57
   3-(4-hydroxyphenyl)pyruvate + L-glutamate ⇌ 2-oxoglutarate + L-tyrosine  (cytoplasm)
   Genes: G0VF72_NAUCC

8. 2-aminoadipate transaminase, EC 2.6.1.39, 2.6.1.57, 2.6.1.7
   2-oxoadipic acid + L-glutamate ⇌ 2-oxoglutarate + L-2-aminoadipate  (cytoplasm)
   Genes: G0V651_NAUCC or G0VF72_NAUCC or G0V7N2_NAUCC

9. aspartate transaminase, EC 2.6.1.1
   2-oxoglutarate + L-aspartate ⇌ L-glutamate + oxaloacetate  (cytoplasm)
   Genes: G0V683_NAUCC or G0V6N5_NAUCC

10. histidinol-phosphate transaminase, EC 2.6.1.9
   3-(imidazol-4-yl)-2-oxopropyl dihydrogen phosphate + L-glutamate → 2-oxoglutarate + L-histidinol phosphate  (cytoplasm)
   Genes: G0V9W1_NAUCC

11. L-erythro-4-hydroxyglutamate:2-oxoglutarate aminotransferase, EC 2.6.1.1
   2-oxoglutarate + erythro-4-hydroxy-L-glutamic acid → 4-hydroxy-2-oxoglutarate + L-glutamate  (cytoplasm)
   Genes: G0V683_NAUCC

12. phenylalanine transaminase, EC 2.6.1.39, 2.6.1.57
   2-oxoglutarate + L-phenylalanine ⇌ keto-phenylpyruvate + L-glutamate  (cytoplasm)
   Genes: G0VF72_NAUCC

13. phenylalanine transaminase, EC 2.6.1.57, 2.6.1.7
   L-phenylalanine + pyruvate ⇌ keto-phenylpyruvate + L-alanine  (cytoplasm)
   Genes: G0VA76_NAUCC

14. tryptophan transaminase, EC 2.6.1.57, 2.6.1.7
   keto-phenylpyruvate + L-tryptophan → indole-3-pyruvate + L-phenylalanine  (cytoplasm)
   Genes: G0VA76_NAUCC

15. tyrosine transaminase, EC 2.6.1.57, 2.6.1.7
   3-(4-hydroxyphenyl)pyruvate + L-alanine ⇌ L-tyrosine + pyruvate  (cytoplasm)
   Genes: G0VA76_NAUCC

16. tryptophan transaminase, EC 2.6.1.39, 2.6.1.57
   2-oxoglutarate + L-tryptophan → indole-3-pyruvate + L-glutamate  (cytoplasm)
   Genes: G0VF72_NAUCC

17. shikimate kinase, EC 1.1.1.25, 2.5.1.19, 2.7.1.71, 4.2.1.10, 4.2.3.4
   ATP + shikimate → 3-phosphoshikimic acid + ADP + H+  (cytoplasm)
   Genes: G0VBX7_NAUCC or NCAS0B05170 [G0V9I5_NAUCC]

18. 3-phosphoshikimate 1-carboxyvinyltransferase, EC 1.1.1.25, 2.5.1.19, 2.7.1.71, 4.2.1.10, 4.2.3.4
   3-phosphoshikimic acid + phosphoenolpyruvate → 5-O-(1-carboxyvinyl)-3-phosphoshikimic acid + phosphate  (cytoplasm)
   Genes: G0VBX7_NAUCC or NCAS0B05170 [G0V9I5_NAUCC]

19. chorismate synthase, EC 4.2.3.5
   5-O-(1-carboxyvinyl)-3-phosphoshikimic acid → chorismate + phosphate  (cytoplasm)
   Genes: G0VEW0_NAUCC

20. anthranilate synthase, EC 4.1.3.27
   chorismate + L-glutamine → anthranilate + H+ + L-glutamate + pyruvate  (cytoplasm)
   Genes: G0V938_NAUCC and G0VHD7_NAUCC

21. chorismate mutase, EC 5.4.99.5
   chorismate → prephenate  (cytoplasm)
   Genes: G0V867_NAUCC

22. prephenate dehydratase, EC 4.2.1.51
   H+ + prephenate → CO2 + H2O + keto-phenylpyruvate  (cytoplasm)
   Genes: G0VFE0_NAUCC

23. phosphoribosylanthranilate isomerase, EC 5.3.1.24
   N-(5-phospho-beta-D-ribosyl)anthranilate → 1-(2-carboxyphenylamino)-1-deoxy-D-ribulose 5-phosphate  (cytoplasm)
   Genes: G0VFE4_NAUCC

24. indole-3-glycerol-phosphate synthase, EC 4.1.1.48, 4.1.3.27
   1-(2-carboxyphenylamino)-1-deoxy-D-ribulose 5-phosphate + H+ → 1-C-(indol-3-yl)glycerol 3-phosphate + CO2 + H2O  (cytoplasm)
   Genes: G0VHD7_NAUCC

25. tryptophan synthase (indoleglycerol phosphate), EC 4.2.1.20
   1-C-(indol-3-yl)glycerol 3-phosphate + L-serine → glyceraldehyde 3-phosphate + H2O + L-tryptophan  (cytoplasm)
   Genes: G0VDI0_NAUCC

26. aspartate transaminase, EC 2.6.1.1
   L-glutamate + oxaloacetate → 2-oxoglutarate + L-aspartate  (mitochondrion)
   Genes: G0V6N5_NAUCC

27. L-erythro-4-hydroxyglutamate:2-oxoglutarate aminotransferase, EC 2.6.1.1
   2-oxoglutarate + erythro-4-hydroxy-L-glutamic acid → 4-hydroxy-2-oxoglutarate + L-glutamate  (mitochondrion)
   Genes: G0V6N5_NAUCC

28. aspartate transaminase, EC 2.6.1.1
   2-oxoglutarate + L-aspartate ⇌ L-glutamate + oxaloacetate  (peroxisome)
   Genes: G0V683_NAUCC

29. tyrosine transaminase, EC 2.6.1.1
   3-(4-hydroxyphenyl)pyruvate + L-glutamate → 2-oxoglutarate + L-tyrosine  (peroxisome)
   Genes: G0V683_NAUCC

30. L-erythro-4-hydroxyglutamate:2-oxoglutarate aminotransferase, EC 2.6.1.1
   2-oxoglutarate + erythro-4-hydroxy-L-glutamic acid → 4-hydroxy-2-oxoglutarate + L-glutamate  (peroxisome)
   Genes: G0V683_NAUCC

Genes: G0V651_NAUCC, G0VF72_NAUCC, G0V7N2_NAUCC, G0V816_NAUCC, G0VIU8_NAUCC, G0VBX7_NAUCC, NCAS0B05170, G0V938_NAUCC, G0VHD7_NAUCC, G0V683_NAUCC, G0V6N5_NAUCC, G0V867_NAUCC, G0VEW0_NAUCC, G0V9W1_NAUCC, G0VFE4_NAUCC, G0VFE0_NAUCC, G0VBE1_NAUCC, G0VDI0_NAUCC, G0VA76_NAUCC

Subsystem: Phenylalanine, tyrosine and tryptophan biosynthesis